Heme synthesis in Corynebacterium ulcerans BR AD22
Subsystem of AGORA2 Corynebacterium ulcerans BR AD22, a genome-scale metabolic model of Corynebacterium ulcerans BR AD22, version 2.01. It holds 10 reactions and 9 genes.

reaction | equation | compartment | EC | gene rule | PMID
G1SAT: glutamate-1-semialdehyde aminotransferase | L-Glutamate 1-semialdehyde <=> 5-Amino-4-oxopentanoate | cytosol | 5.4.3.8 | CULC22_RS01635 | -
PPBNGS: Porphobilinogen Synthase | 2 5-Amino-4-oxopentanoate => 2 H2O + H+ + Porphobilinogen | cytosol | 4.2.1.24 | CULC22_RS01605 | -
HMBS: Hydroxymethylbilane Synthase | H2O + 4 Porphobilinogen => Hydroxymethylbilane + 4 Ammonium | cytosol | 2.5.1.61, 4.3.1.8 | CULC22_RS01595 | -
UPP3S: Uroporphyrinogen-Iii Synthase | Hydroxymethylbilane => H2O + Uroporphyrinogen III | cytosol | 4.2.1.75 | CULC22_RS01600 | -
UPPDC1: Uroporphyrinogen Decarboxylase (Uroporphyrinogen Iii) | 4 H+ + Uroporphyrinogen III => 4 CO2 + Coproporphyrinogen III | cytosol | 4.1.1.37 | CULC22_RS01620 | -
CPPPGO: Coproporphyrinogen Oxidase (O2 Required) | Coproporphyrinogen III + 2 H+ + O2 => 2 CO2 + 2 H2O + Protoporphyrinogen IX | cytosol | 1.3.3.3 | CULC22_RS08250 | -
PPPH: protoporphyrin hydrolase | 3 O2 + 2 Protoporphyrinogen IX => 6 H2O + 2 Protoporphyrin | cytosol | 1.3.3.4 | CULC22_RS01625 | -
FCLTc: Ferrochelatase, Cytosol | Fe2+ + Protoporphyrin => 2 H+ + Protoheme | cytosol | - | CULC22_RS05775 | -
HEMEOS: Heme O synthase | Farnesyl diphosphate + H2O + Protoheme => Heme O + Diphosphate | cytosol | 2.5.1.- | CULC22_RS06130 | -
UPPDC2b: uroporphyrinogen decarboxylase (uroporphyrinogen I) | UroporphyrinogenI + 4 H+ => 4 CO2 + Coproporphyrinogen I | cytosol | 4.1.1.37 | CULC22_RS01620 | -

Genes: CULC22_RS08250, CULC22_RS05775, CULC22_RS01635, CULC22_RS06130, CULC22_RS01595, CULC22_RS01605, CULC22_RS01625, CULC22_RS01600, CULC22_RS01620